One subsystem of phaeogem Laminaria digitata MALE, a genome-scale metabolic model of Laminaria digitata: 3 reactions and 62 genes.

1. GDPREDUCT-RXN
   GDP + a reduced thioredoxin -> dGDP + an oxidized thioredoxin + H2O  (cytosol)
   Genes: (L_digitata_M_contig1516_3_3) or (L_digitata_M_contig8200_3_1) or (L_digitata_M_contig73202_1_1) or (L_digitata_M_contig41281_1_1 and L_digitata_M_contig125917_1_1) or (L_digitata_M_contig33787_1_1) or (L_digitata_M_contig4894_1_2) or (L_digitata_M_contig8200_1_1 and L_digitata_M_contig8200_3_1) or (L_digitata_M_contig73202_1_1 and L_digitata_M_contig9564_1_1 and L_digitata_M_contig4894_1_2) or (L_digitata_M_contig41281_1_1 and L_digitata_M_contig31531_1_1 and L_digitata_M_contig125917_1_1 and L_digitata_M_contig24268_1_1 and L_digitata_M_contig13218_1_1 and L_digitata_M_contig123445_1_1) or (L_digitata_M_contig23561_2_1) or (L_digitata_M_contig31531_1_1) or (L_digitata_M_contig5086_2_1) or (L_digitata_M_contig24268_1_1 and L_digitata_M_contig123445_1_1 and L_digitata_M_contig13218_1_1) or (L_digitata_M_contig15884_1_1) or (L_digitata_M_contig9564_1_1) or (L_digitata_M_contig60195_1_1) or (L_digitata_M_contig15884_3_1) or (L_digitata_M_contig8200_1_1) or (L_digitata_M_contig15884_1_1 and L_digitata_M_contig60195_1_1 and L_digitata_M_contig115691_1_1) or (L_digitata_M_contig41281_1_1) or (L_digitata_M_contig16420_1_1) or (L_digitata_M_contig51331_1_1 and L_digitata_M_contig140040_1_1) or (L_digitata_M_contig120080_1_2) or (L_digitata_M_contig60260_1_1 and L_digitata_M_contig93001_1_1) or (L_digitata_M_contig115691_1_1 and L_digitata_M_contig15884_1_1) or (L_digitata_M_contig13218_1_1 and L_digitata_M_contig24268_1_1) or (L_digitata_M_contig24268_1_1) or (L_digitata_M_contig13218_1_1) or (L_digitata_M_contig9564_1_1 and L_digitata_M_contig4894_1_2) or (L_digitata_M_contig118347_1_1 and L_digitata_M_contig125093_1_1) or (L_digitata_M_contig124166_1_1) or (L_digitata_M_contig88582_2_1 and L_digitata_M_contig70668_1_1) or (L_digitata_M_contig103263_1_1 and L_digitata_M_contig118834_1_1) or (L_digitata_M_contig136851_1_1) or (L_digitata_M_contig150334_1_1) or (L_digitata_M_contig83661_1_1) or (L_digitata_M_contig147781_1_1) or (L_digitata_M_contig113002_1_1) or (L_digitata_M_contig96860_1_1) or (L_digitata_M_contig67990_1_1) or (L_digitata_M_contig149238_1_1) or (L_digitata_M_contig96860_2_1)

2. nucleoside diphosphate kinase
   ATP + dGDP -> ADP + dGTP  (cytosol)
   Genes: (L_digitata_M_contig15994_1_1) or (L_digitata_M_contig117826_2_1) or (L_digitata_M_contig31531_1_1) or (L_digitata_M_contig57591_1_1) or (L_digitata_M_contig15884_1_1 and L_digitata_M_contig60195_1_1 and L_digitata_M_contig115691_1_1) or (L_digitata_M_contig4894_1_2) or (L_digitata_M_contig102862_1_1) or (L_digitata_M_contig4946_2_1) or (L_digitata_M_contig41281_1_1) or (L_digitata_M_contig4601_1_1) or (L_digitata_M_contig9564_1_1) or (L_digitata_M_contig2917_2_1) or (L_digitata_M_contig8842_1_1) or (L_digitata_M_contig378_4_1) or (L_digitata_M_contig33787_1_1) or (L_digitata_M_contig15884_3_1) or (L_digitata_M_contig73202_1_1) or (L_digitata_M_contig43807_1_1) or (L_digitata_M_contig20265_2_1) or (L_digitata_M_contig56096_1_1 and L_digitata_M_contig37966_2_1) or (L_digitata_M_contig10315_4_1) or (L_digitata_M_contig35059_1_1) or (L_digitata_M_contig60260_1_1 and L_digitata_M_contig93001_1_1) or (L_digitata_M_contig115691_1_1 and L_digitata_M_contig15884_1_1) or (L_digitata_M_contig13218_1_1 and L_digitata_M_contig24268_1_1) or (L_digitata_M_contig102862_1_1 and L_digitata_M_contig20265_2_1 and L_digitata_M_contig35059_1_1) or (L_digitata_M_contig58226_1_1 and L_digitata_M_contig2917_2_1) or (L_digitata_M_contig16979_5_1) or (L_digitata_M_contig91_1_1) or (L_digitata_M_contig9564_1_1 and L_digitata_M_contig4894_1_2) or (L_digitata_M_contig20265_2_1 and L_digitata_M_contig35059_1_1) or (L_digitata_M_contig41281_1_1 and L_digitata_M_contig125917_1_1) or (L_digitata_M_contig99209_1_1) or (L_digitata_M_contig58226_1_1) or (L_digitata_M_contig16979_4_1) or (L_digitata_M_contig8460_1_1) or (L_digitata_M_contig73202_1_1 and L_digitata_M_contig9564_1_1 and L_digitata_M_contig4894_1_2) or (L_digitata_M_contig15884_1_1) or (L_digitata_M_contig41281_1_1 and L_digitata_M_contig31531_1_1 and L_digitata_M_contig125917_1_1 and L_digitata_M_contig24268_1_1 and L_digitata_M_contig13218_1_1 and L_digitata_M_contig123445_1_1) or (L_digitata_M_contig24268_1_1 and L_digitata_M_contig123445_1_1 and L_digitata_M_contig13218_1_1) or (L_digitata_M_contig37966_2_1) or (L_digitata_M_contig120080_1_2) or (L_digitata_M_contig51331_1_1) or (L_digitata_M_contig140040_1_1)

3. RXN0-748
   GDP + a reduced NrdH glutaredoxin-like protein -> dGDP + an oxidized NrdH glutaredoxin-like protein + H2O  (cytosol)
   Genes: (L_digitata_M_contig23561_2_1) or (L_digitata_M_contig73202_1_1 and L_digitata_M_contig9564_1_1 and L_digitata_M_contig4894_1_2) or (L_digitata_M_contig118347_1_1 and L_digitata_M_contig125093_1_1) or (L_digitata_M_contig124166_1_1) or (L_digitata_M_contig73202_1_1) or (L_digitata_M_contig1516_3_3) or (L_digitata_M_contig8200_1_1) or (L_digitata_M_contig31531_1_1) or (L_digitata_M_contig88582_2_1 and L_digitata_M_contig70668_1_1) or (L_digitata_M_contig103263_1_1 and L_digitata_M_contig118834_1_1) or (L_digitata_M_contig115691_1_1 and L_digitata_M_contig15884_1_1) or (L_digitata_M_contig5086_2_1) or (L_digitata_M_contig41281_1_1 and L_digitata_M_contig31531_1_1 and L_digitata_M_contig125917_1_1 and L_digitata_M_contig24268_1_1 and L_digitata_M_contig13218_1_1 and L_digitata_M_contig123445_1_1)

Subsystem: guanosine deoxyribonucleotides de novo biosynthesis II